2-deoxy-D-ribose 1-phosphate degradation in Niallia endozanthoxylica

Class: Carbohydrate degradation. Proteins placed by automatic annotation (unreviewed entries).

Sub-pathway: D-glyceraldehyde 3-phosphate and acetaldehyde from 2-deoxy-alpha-D-ribose 1-phosphate
Step 2 of 2: deoxyribose-phosphate aldolase (EC 4.1.2.4). Genes: deoC (F4V44_23675, A0A5J5H3P0)
  2-deoxy-D-ribose 5-phosphate = D-glyceraldehyde 3-phosphate + acetaldehyde [RHEA:12821]
